Pathway: Cysteine and methionine metabolism - Sporosarcina oncorhynchi
KEGG pathway sow00270
Organism: Sporosarcina oncorhynchi (Prokaryotes > Bacteria > Bacilli > Sporosarcina)
Genes are placed on KEGG's reference pathway by orthology. The organism may not use every step.
Class: Metabolism > Amino acid metabolism

Cysteine and methionine are sulfur-containing amino acids. Cysteine is synthesized from serine through different pathways in different organism groups. In bacteria and plants, cysteine is converted from serine (via acetylserine) by transfer of hydrogen sulfide. In animals, methionine-derived homocysteine is used as sulfur source and its condensation product with serine (cystathionine) is converted to cysteine. Cysteine is metabolized to pyruvate in multiple routes. Methionine is an essential amino acid, which animals cannot synthesize. In bacteria and plants, methionine is synthesized from aspartate. S-Adenosylmethionine (SAM), synthesized from methionine and ATP, is a methyl group donor in many important transfer reactions including DNA methylation for regulation of gene expression. SAM may also be used to regenerate methionine in the methionine salvage pathway.

Methionine biosynthesis, aspartate => homoserine => methionine (module M00017, complete in this genome):
Step 1: L-Aspartate => 4-Phospho-L-aspartate. ATP + L-Aspartate <=> ADP + 4-Phospho-L-aspartate (R00480, EC 2.7.2.4). Catalysed by aspartate kinase: QWT69_00150, QWT69_09695.
Step 2: 4-Phospho-L-aspartate => L-Aspartate 4-semialdehyde. L-Aspartate 4-semialdehyde + Orthophosphate + NADP+ <=> 4-Phospho-L-aspartate + NADPH + H+ (R02291, EC 1.2.1.11). Catalysed by aspartate-semialdehyde dehydrogenase: QWT69_08880.
Step 3: L-Aspartate 4-semialdehyde <=> L-Homoserine. L-Homoserine + NAD+ <=> L-Aspartate 4-semialdehyde + NADH + H+ (R01773, EC 1.1.1.3). Catalysed by homoserine dehydrogenase: QWT69_00155, QWT69_01220. Alternatively: L-Homoserine + NADP+ <=> L-Aspartate 4-semialdehyde + NADPH + H+ (R01775, EC 1.1.1.3). Catalysed by homoserine dehydrogenase: QWT69_00155, QWT69_01220.
Step 4: L-Homoserine <=> O-Succinyl-L-homoserine. Succinyl-CoA + L-Homoserine <=> CoA + O-Succinyl-L-homoserine (R01777, EC 2.3.1.46). Catalysed by homoserine O-succinyltransferase/O-acetyltransferase: metA (QWT69_04940).
Step 5: O-Succinyl-L-homoserine => L-Cystathionine. O-Succinyl-L-homoserine + L-Cysteine <=> L-Cystathionine + Succinate (R03260, EC 2.5.1.48). Catalysed by cystathionine gamma-synthase: QWT69_12645.
Step 6: From the product of step 3: L-Homoserine => O-Phospho-L-homoserine. ATP + L-Homoserine <=> ADP + O-Phospho-L-homoserine (R01771, EC 2.7.1.39). Catalysed by homoserine kinase: thrB (QWT69_00165).
Step 7: O-Phospho-L-homoserine => L-Cystathionine. Reaction R13363. No gene is listed for this step.
Step 8: L-Cystathionine => L-Homocysteine. L-Cystathionine + H2O <=> L-Homocysteine + Ammonia + Pyruvate (R01286, EC 4.4.1.13). Catalysed by cysteine-S-conjugate beta-lyase: QWT69_10790.
Step 9: L-Homocysteine => L-Methionine. 5-Methyltetrahydrofolate + L-Homocysteine <=> Tetrahydrofolate + L-Methionine (R00946, EC 2.1.1.13). Catalysed by 5-methyltetrahydrofolate--homocysteine methyltransferase: metH (QWT69_15995); methionine synthase / methylenetetrahydrofolate reductase (NADH): QWT69_15990.

Cysteine biosynthesis, serine => cysteine (module M00021, complete in this genome):
Step 1: L-Serine <=> O-Acetyl-L-serine. L-Serine + Acetyl-CoA <=> O-Acetyl-L-serine + CoA (R00586, EC 2.3.1.30). Catalysed by serine O-acetyltransferase: cysE (QWT69_15900).
Step 2: O-Acetyl-L-serine + Hydrogen sulfide => L-Cysteine. O-Acetyl-L-serine + Hydrogen sulfide <=> L-Cysteine + Acetate (R00897, EC 2.5.1.47). Catalysed by cysteine synthase: cysK (QWT69_00500).

Methionine degradation (module M00035, partly present):
Step 1: L-Methionine => S-Adenosyl-L-methionine. Orthophosphate + Diphosphate + S-Adenosyl-L-methionine <=> ATP + L-Methionine + H2O (R00177, EC 2.5.1.6). Catalysed by S-adenosylmethionine synthetase: metK (QWT69_10515).
Step 2: S-Adenosyl-L-methionine => S-Adenosyl-L-homocysteine. S-Adenosyl-L-methionine + DNA cytosine <=> S-Adenosyl-L-homocysteine + 5-Methylcytosine in DNA (R04858, EC 2.1.1.37). Catalysed by DNA (cytosine-5)-methyltransferase 1: dcm (QWT69_16305).
Step 3: S-Adenosyl-L-homocysteine => L-Homocysteine. Reaction R00192. No gene is listed for this step.
Step 4: L-Serine + L-Homocysteine => L-Cystathionine. Reaction R01290. No gene is listed for this step.

Further reactions:
* S-Adenosyl-L-methionine => S-Adenosylmethioninamine. S-Adenosyl-L-methionine + H+ <=> S-Adenosylmethioninamine + CO2 (R00178, EC 4.1.1.50). Catalysed by S-adenosylmethionine decarboxylase: speD (QWT69_10305).
* S-Adenosylmethioninamine => 5'-Methylthioadenosine. S-Adenosylmethioninamine + Putrescine <=> 5'-Methylthioadenosine + Spermidine (R01920, EC 2.5.1.16). Catalysed by spermidine synthase: speE (QWT69_10315).
* 5'-Methylthioadenosine => 5-Methylthio-D-ribose. 5'-Methylthioadenosine + H2O <=> Adenine + 5-Methylthio-D-ribose (R01401, EC 3.2.2.9). Catalysed by adenosylhomocysteine nucleosidase: mtnN (QWT69_06680).
* 5'-Methylthioadenosine => S-Methyl-5-thio-D-ribose 1-phosphate. 5'-Methylthioadenosine + Orthophosphate <=> Adenine + S-Methyl-5-thio-D-ribose 1-phosphate (R01402, EC 2.4.2.28). Catalysed by purine-nucleoside/S-methyl-5'-thioadenosine phosphorylase / adenosine deaminase: pgeF (QWT69_16130).
* 4-Methylthio-2-oxobutanoic acid <=> L-Methionine. L-Glutamine + 4-Methylthio-2-oxobutanoic acid <=> 2-Oxoglutaramate + L-Methionine (R12507, EC 2.6.1.117). Catalysed by L-glutamine---4-(methylsulfanyl)-2-oxobutanoate aminotransferase: QWT69_05165.
* S-Adenosyl-L-homocysteine => S-Ribosyl-L-homocysteine. S-Adenosyl-L-homocysteine + H2O <=> S-Ribosyl-L-homocysteine + Adenine (R00194, EC 3.2.2.9). Catalysed by adenosylhomocysteine nucleosidase: mtnN.
* L-Methionine => Methanethiol. L-Methionine + H2O <=> Methanethiol + Ammonia + 2-Oxobutanoate (R00654, EC 4.4.1.11). Catalysed by methionine-gamma-lyase: megL (QWT69_05540).
* Methanethiol => L-Methionine. O-Acetyl-L-homoserine + Methanethiol <=> L-Methionine + Acetate (R00651, EC 2.5.1.49). Catalysed by O-acetylhomoserine (thiol)-lyase: QWT69_01215.
* L-Homoserine => O-Acetyl-L-homoserine. Acetyl-CoA + L-Homoserine <=> CoA + O-Acetyl-L-homoserine (R01776, EC 2.3.1.31). Catalysed by homoserine O-succinyltransferase/O-acetyltransferase: metA.
* O-Acetyl-L-homoserine => L-Homocysteine. O-Acetyl-L-homoserine + Hydrogen sulfide <=> L-Homocysteine + Acetate (R01287, EC 2.5.1.49). Catalysed by O-acetylhomoserine (thiol)-lyase: QWT69_01215.
* O-Acetyl-L-homoserine => L-Homocysteine. O-Acetyl-L-homoserine + Thiosulfate + Thioredoxin + H+ <=> L-Homocysteine + Sulfite + Thioredoxin disulfide + Acetate (R02026). Catalysed by cystathionine gamma-synthase: QWT69_12645; O-acetylhomoserine (thiol)-lyase: QWT69_01215.
* O-Acetyl-L-homoserine => L-Cystathionine. O-Acetyl-L-homoserine + L-Cysteine <=> L-Cystathionine + Acetate (R03217, EC 2.5.1.48). Catalysed by cystathionine gamma-synthase: QWT69_12645.
* O-Succinyl-L-homoserine => 2-Oxobutanoate. O-Succinyl-L-homoserine + H2O <=> 2-Oxobutanoate + Succinate + Ammonia (R00999, EC 2.5.1.48). Catalysed by cystathionine gamma-synthase: QWT69_12645.
* 2-Oxobutanoate <=> (S)-2-Aminobutanoate. (S)-2-Aminobutanoate + 2-Oxoglutarate <=> 2-Oxobutanoate + L-Glutamate (R10991, EC 2.6.1.42). Catalysed by branched-chain amino acid aminotransferase: QWT69_08095, QWT69_08660.
* O-Succinyl-L-homoserine => L-Homocysteine. O-Succinyl-L-homoserine + Hydrogen sulfide <=> L-Homocysteine + Succinate (R01288, EC 2.5.1.48). Catalysed by cystathionine gamma-synthase: QWT69_12645.
* L-Cysteine <=> Pyruvate. L-Cysteine + H2O <=> Hydrogen sulfide + Pyruvate + Ammonia (R00782, EC 4.4.1.13). Catalysed by cysteine-S-conjugate beta-lyase: QWT69_10790.
* 3-Sulfino-L-alanine => 3-Sulfinylpyruvate. 3-Sulfino-L-alanine + 2-Oxoglutarate <=> 3-Sulfinylpyruvate + L-Glutamate (R02619, EC 2.6.1.1). Catalysed by aspartate aminotransferase: QWT69_08220.
* Mercaptopyruvate => Pyruvate. Mercaptopyruvate + Thioredoxin <=> Hydrogen sulfide + Pyruvate + Thioredoxin disulfide (R03105, EC 2.8.1.2). Catalysed by thiosulfate/3-mercaptopyruvate sulfurtransferase: QWT69_08140.
* L-Cysteine <=> Mercaptopyruvate. L-Cysteine + 2-Oxoglutarate <=> Mercaptopyruvate + Glutamate (R00896, EC 2.6.1.1). Catalysed by aspartate aminotransferase: QWT69_08220.
* L-Cysteate <=> 3-Sulfopyruvate. L-Cysteate + 2-Oxoglutarate <=> 3-Sulfopyruvate + L-Glutamate (R02433, EC 2.6.1.1). Catalysed by aspartate aminotransferase: QWT69_08220.
* L-Cystine => Thiocysteine. L-Cystine + H2O <=> Pyruvate + Ammonia + Thiocysteine (R02408, EC 4.4.1.13). Catalysed by cysteine-S-conjugate beta-lyase: QWT69_10790.
* L-Serine => Dehydroalanine. L-Serine <=> Dehydroalanine + H2O (R00590, EC 4.3.1.17). Catalysed by L-serine dehydratase: sdaAA (QWT69_09325), sdaAB (QWT69_09330).
* 3-Phosphonooxypyruvate <=> 3-Phospho-D-glycerate. 3-Phospho-D-glycerate + NAD+ <=> 3-Phosphonooxypyruvate + NADH + H+ (R01513, EC 1.1.1.95). Catalysed by D-3-phosphoglycerate dehydrogenase / 2-oxoglutarate reductase: serA (QWT69_04895).
* O-Phospho-L-serine => L-Cysteine. O-Phospho-L-serine + Hydrogen sulfide <=> L-Cysteine + Orthophosphate (R07274, EC 2.5.1.47). Catalysed by cysteine synthase: cysK.
* L-Methionine S-oxide => L-Methionine. L-Methionine + Thioredoxin disulfide + H2O <=> L-Methionine S-oxide + Thioredoxin (R02025, EC 1.8.4.14). Catalysed by L-methionine (R)-S-oxide reductase: QWT69_05545.
* (2R)-3-Sulfolactate <=> 3-Sulfopyruvate. (2R)-3-Sulfolactate + NAD+ <=> 3-Sulfopyruvate + NADH + H+ (R07136, EC 1.1.1.37). Catalysed by malate dehydrogenase: mdh (QWT69_05705).

Compounds on the reference map, across all species:
S-Adenosyl-L-methionine; S-Adenosyl-L-homocysteine; Pyruvate; L-Alanine; L-Aspartate; Glutathione; Sulfate; L-Serine; L-Methionine; Sulfite; L-Cysteine; 2-Oxobutanoate; L-Homocysteine; 5'-Methylthioadenosine; 3-Phospho-D-glycerate; L-Homoserine; Hydrogen sulfide; Methanethiol; L-Aspartate 4-semialdehyde; L-Cystine; L-Cysteate; 3-Sulfino-L-alanine; D-Cysteine; Mercaptopyruvate; O-Acetyl-L-serine; O-Phospho-L-serine; O-Acetyl-L-homoserine; O-Phospho-L-homoserine; O-Succinyl-L-homoserine; S-Adenosylmethioninamine; 4-Methylthio-2-oxobutanoic acid; 1-Aminocyclopropane-1-carboxylate; L-Homocystine; Thiocysteine; Dehydroalanine; L-Cystathionine; (S)-2-Aminobutanoate; L-Methionine S-oxide; 4-Phospho-L-aspartate; 5-Methylthio-D-ribose; N-Formylmethionine; 3-Phosphonooxypyruvate; S-Inosyl-L-homocysteine; S-Ribosyl-L-homocysteine; S-Methyl-5-thio-D-ribose 1-phosphate; S-Methyl-5-thio-D-ribulose 1-phosphate; Nicotianamine; Aminoacyl-L-methionine; S-Glutathionyl-L-cysteine; 3-Sulfinylpyruvate; 3-Sulfopyruvate; 3-Mercaptolactate; S-Sulfo-L-cysteine; Ethylene; 3-(Methylthio)propanoate; Sulfur dioxide; 1-Deoxy-D-xylulose 5-phosphate; HSO3-; (S)-3-Sulfolactate; (2R)-3-Sulfolactate; 1,2-Dihydroxy-5-(methylthio)pent-1-en-3-one; 2,3-Diketo-5-methylthiopentyl-1-phosphate; 2-Hydroxy-3-keto-5-methylthiopentenyl-1-phosphate; N-Acyl-L-homoserine lactone; 5'-S-Methyl-5'-thioinosine; gamma-L-Glutamyl-L-2-aminobutyrate; Ophthalmate; S-Methyl-1-thio-D-xylulose 5-phosphate

Modules complete in this genome:
* Cysteine biosynthesis, serine => cysteine (M00021)
* Methionine biosynthesis, aspartate => homoserine => methionine (M00017)

Related pathways:
* Glycolysis / Gluconeogenesis; Alanine, aspartate and glutamate metabolism; Glycine, serine and threonine metabolism; Valine, leucine and isoleucine biosynthesis; Taurine and hypotaurine metabolism; Glutathione metabolism; Pyruvate metabolism; Propanoate metabolism; Pantothenate and CoA biosynthesis; Terpenoid backbone biosynthesis; Sulfur metabolism
